MapMan bin: Photosynthesis > photophosphorylation > photosystem II > LHC-II complex > component LHCb1/2/3
Species: Solanum tuberosum
Database: MapMan bin assignment (PLAZA 5.0)
Identifier: 1.1.1.1.1
Parent bin: Photosynthesis > photophosphorylation > photosystem II > LHC-II complex

Genes assigned to this bin (23):
LOC102603980, LOC102589865, LOC102604320, LOC102605549, LOC102596765, LOC102605888, PGSC0003DMG400007375, LOC102593779, PGSC0003DMG400008299, LOC107058602, PGSC0003DMG400042498, LOC102604990, PGSC0003DMG400008297, PGSC0003DMG400013461, LOC102586284, LOC102606321, LOC102586241, PGSC0003DMG400013460, LOC102594074, LOC102584787, PGSC0003DMG400008301, PGSC0003DMG400013413, LOC102578242
